Benzoate degradation - Allofrancisella guangzhouensis
KEGG pathway fgu00362
Organism: Allofrancisella guangzhouensis (Prokaryotes > Bacteria > other Gammaproteobacteria > Allofrancisella)
Projected from a reference pathway through KEGG orthologs, so not all of it need apply to this organism.
Only part of this genome's gene assignments is listed here.
Class: Metabolism > Xenobiotics biodegradation and metabolism

[Reactions]
- 3-Oxoadipyl-CoA => Succinyl-CoA + Acetyl-CoA. Succinyl-CoA + Acetyl-CoA <=> CoA + 3-Oxoadipyl-CoA (R00829, EC 2.3.1.16). Catalysed by acetyl-CoA acyltransferase: SD28_06835.
- 3-Oxopimeloyl-CoA => Glutaryl-CoA. 3-Oxopimeloyl-CoA + CoA <=> Glutaryl-CoA + Acetyl-CoA (R05586, EC 2.3.1.16). Catalysed by acetyl-CoA acyltransferase: SD28_06835.
- Acetoacetyl-CoA => Acetyl-CoA. 2 Acetyl-CoA <=> CoA + Acetoacetyl-CoA (R00238, EC 2.3.1.16). Catalysed by acetyl-CoA acyltransferase: SD28_06835.
